Organism: Carica papaya
Source: MapMan bin assignment (PLAZA 5.0)

Biosynthesis (6):
Cpa.g.sc1482.2, Cpa.g.sc1482.1, Cpa.g.c24654.4, Cpa.g.sc22.7, Cpa.g.sc1247.1, Cpa.g.sc7.164

Perception and signal transduction (11):
Cpa.g.sc104.50, Cpa.g.sc112.7, Cpa.g.sc115.68, Cpa.g.sc1323.3, Cpa.g.sc137.22, Cpa.g.sc19.167, Cpa.g.sc23.136, Cpa.g.sc52.168, Cpa.g.sc54.15, Cpa.g.sc75.4, Cpa.g.sc85.19

MapMan bin: Phytohormone action > strigolactone
Identifier: 11.9
Parent bin: Phytohormone action
Child terms with annotated genes: Phytohormone action > strigolactone > biosynthesis (6); Phytohormone action > strigolactone > perception and signal transduction (11)
